A KEGG organism pathway
Organism: Photobacterium ganghwense (Prokaryotes > Bacteria > other Gammaproteobacteria > Photobacterium)
Projected from a reference pathway through KEGG orthologs, so not all of it need apply to this organism.

[Reaction sequence 1]
1) L-Glutamine => Carbamoyl phosphate. 2 ATP + L-Glutamine + HCO3- + H2O <=> 2 ADP + Orthophosphate + L-Glutamate + Carbamoyl phosphate (R00575, EC 6.3.5.5). Catalysed by carbamoyl-phosphate synthase large subunit: carB (FH974_13020); carbamoyl-phosphate synthase small subunit: carA (FH974_13025).
2) Carbamoyl phosphate => N-Carbamoyl-L-aspartate. Carbamoyl phosphate + L-Aspartate <=> Orthophosphate + N-Carbamoyl-L-aspartate (R01397, EC 2.1.3.2). Catalysed by aspartate carbamoyltransferase catalytic subunit: pyrB (FH974_13605); aspartate carbamoyltransferase regulatory subunit: FH974_13610.
3) N-Carbamoyl-L-aspartate <=> (S)-Dihydroorotate. (S)-Dihydroorotate + H2O <=> N-Carbamoyl-L-aspartate (R01993, EC 3.5.2.3). Catalysed by dihydroorotase: pyrC (FH974_10240).
4) (S)-Dihydroorotate <=> Orotate. (S)-Dihydroorotate + Quinone <=> Orotate + Hydroquinone (R01868, EC 1.3.5.2). Catalysed by dihydroorotate dehydrogenase: pyrD (FH974_07975).
5) Orotate + 5-Phospho-alpha-D-ribose 1-diphosphate <=> Orotidine 5'-phosphate. Orotidine 5'-phosphate + Diphosphate <=> Orotate + 5-Phospho-alpha-D-ribose 1-diphosphate (R01870, EC 2.4.2.10). Catalysed by orotate phosphoribosyltransferase: pyrE (FH974_00700).
6) Orotidine 5'-phosphate => UMP. Orotidine 5'-phosphate <=> UMP + CO2 (R00965, EC 4.1.1.23). Catalysed by orotidine-5'-phosphate decarboxylase: pyrF (FH974_05515).

[Reaction sequence 2]
1) UMP <=> UDP. ATP + UMP <=> ADP + UDP (R00158, EC 2.7.4.22). Catalysed by uridylate kinase: pyrH (FH974_03080).
2) UDP <=> UTP. ATP + UDP <=> ADP + UTP (R00156, EC 2.7.4.6). Catalysed by nucleoside-diphosphate kinase: ndk (FH974_12345).
3) UTP => CTP. ATP + UTP + Ammonia <=> ADP + Orthophosphate + CTP (R00571, EC 6.3.4.2). Catalysed by CTP synthase: FH974_02550. Alternatively: ATP + UTP + L-Glutamine + H2O <=> ADP + Orthophosphate + CTP + L-Glutamate (R00573, EC 6.3.4.2). Catalysed by CTP synthase: FH974_02550.
4) CTP <=> CDP. ATP + CDP <=> ADP + CTP (R00570, EC 2.7.4.6). Catalysed by nucleoside-diphosphate kinase: ndk.

[Reaction sequence 3]
1) ADP => dADP. dADP + Thioredoxin disulfide + H2O <=> Thioredoxin + ADP (R02017, EC 1.17.4.1). Catalysed by ribonucleoside-diphosphate reductase alpha chain: nrdA (FH974_05450), FH974_07215, nrdA (FH974_19590); ribonucleoside-diphosphate reductase beta chain: nrdB (FH974_05445), nrdB (FH974_19595).
2) dADP => dATP. ATP + dADP <=> ADP + dATP (R01137, EC 2.7.4.6). Catalysed by nucleoside-diphosphate kinase: ndk.
3) New starting compound: GDP => dGDP. dGDP + Thioredoxin disulfide + H2O <=> GDP + Thioredoxin (R02019, EC 1.17.4.1). Catalysed by ribonucleoside-diphosphate reductase alpha chain: nrdA, FH974_07215; ribonucleoside-diphosphate reductase beta chain: nrdB.
4) dGDP => dGTP. ATP + dGDP <=> ADP + dGTP (R01857, EC 2.7.4.6). Catalysed by nucleoside-diphosphate kinase: ndk.
5) New starting compound: CDP => dCDP. dCDP + Thioredoxin disulfide + H2O <=> Thioredoxin + CDP (R02024, EC 1.17.4.1). Catalysed by ribonucleoside-diphosphate reductase alpha chain: nrdA, FH974_07215; ribonucleoside-diphosphate reductase beta chain: nrdB.
6) dCDP <=> dCTP. ATP + dCDP <=> ADP + dCTP (R02326, EC 2.7.4.6). Catalysed by nucleoside-diphosphate kinase: ndk.
7) New starting compound: UDP => dUDP. dUDP + Thioredoxin disulfide + H2O <=> Thioredoxin + UDP (R02018, EC 1.17.4.1). Catalysed by ribonucleoside-diphosphate reductase alpha chain: nrdA, FH974_07215; ribonucleoside-diphosphate reductase beta chain: nrdB.
8) dUDP <=> dUTP. ATP + dUDP <=> ADP + dUTP (R02331, EC 2.7.4.6). Catalysed by nucleoside-diphosphate kinase: ndk.

[Reaction sequence 4 (genes listed for only part of it)]
1) UDP => dUDP. Reaction R02018 (nrdA, FH974_07215, nrdB), as in step 7 of reaction sequence 3.
2) dUDP <=> dUTP. Reaction R02331 (ndk), as in step 8 of reaction sequence 3.
3) dUTP => dUMP. Reaction R02100. No gene is listed for this step.
4) dUMP => dTMP. dUMP + 5,10-Methylenetetrahydrofolate <=> Dihydrofolate + dTMP (R02101, EC 2.1.1.45). Catalysed by thymidylate synthase: FH974_13095.
5) dTMP => dTDP. ATP + dTMP <=> ADP + dTDP (R02094, EC 2.7.4.9). Catalysed by dTMP kinase: FH974_05815.
6) dTDP <=> dTTP. ATP + dTDP <=> ADP + dTTP (R02093, EC 2.7.4.6). Catalysed by nucleoside-diphosphate kinase: ndk.

[Further reactions]
* Uracil => UMP. UMP + Diphosphate <=> Uracil + 5-Phospho-alpha-D-ribose 1-diphosphate (R00966, EC 2.4.2.9). Catalysed by uracil phosphoribosyltransferase: upp (FH974_03410).
* UMP => Uridine. UMP + H2O <=> Uridine + Orthophosphate (R00963, EC 3.1.3.5). Catalysed by 5'-nucleotidase: FH974_07370, FH974_20320; 5'/3'-nucleotidase: surE (FH974_02580); 5'-nucleotidase / UDP-sugar diphosphatase: FH974_03775, FH974_07355.
* Uridine => UMP. ATP + Uridine <=> ADP + UMP (R00964, EC 2.7.1.48). Catalysed by uridine kinase: udk (FH974_05665).
* UMP => Uracil. UMP + H2O <=> Uracil + D-Ribose 5-phosphate (R12955, EC 3.2.2.10). Catalysed by pyrimidine/purine-5'-nucleotide nucleosidase: FH974_02990.
* Uridine => UMP. UTP + Uridine <=> UDP + UMP (R00967). Catalysed by uridine kinase: udk.
* Uridine => UMP. GTP + Uridine <=> GDP + UMP (R00968, EC 2.7.1.48). Catalysed by uridine kinase: udk.
* Uridine => UMP. ITP + Uridine <=> IDP + UMP (R00970). Catalysed by uridine kinase: udk.
* Uridine <=> Uracil. Uridine + Orthophosphate <=> Uracil + alpha-D-Ribose 1-phosphate (R01876, EC 2.4.2.2, 2.4.2.3). Catalysed by uridine phosphorylase: udp (FH974_05910), FH974_06765; purine/pyrimidine-nucleoside phosphorylase: FH974_14875.
* Uridine => UMP. dGTP + Uridine <=> dGDP + UMP (R01880). Catalysed by uridine kinase: udk.
* Uridine => UMP. dTTP + Uridine <=> dTDP + UMP (R02097). Catalysed by uridine kinase: udk.
* Uridine => UMP. dCTP + Uridine <=> dCDP + UMP (R02327). Catalysed by uridine kinase: udk.
* Uridine => UMP. dUTP + Uridine <=> dUDP + UMP (R02332). Catalysed by uridine kinase: udk.
* dUMP => dUDP. ATP + dUMP <=> ADP + dUDP (R02098, EC 2.7.4.9). Catalysed by dTMP kinase: FH974_05815.
* dUMP => Deoxyuridine. dUMP + H2O <=> Deoxyuridine + Orthophosphate (R02102, EC 3.1.3.5, 3.1.3.89). Catalysed by 5'-nucleotidase: FH974_07370, FH974_20320; 5'/3'-nucleotidase: surE; 5'-deoxynucleotidase: yfbR (FH974_11095); 5'-nucleotidase / UDP-sugar diphosphatase: FH974_03775, FH974_07355.
* Deoxyuridine => dUMP. ATP + Deoxyuridine <=> ADP + dUMP (R02099, EC 2.7.1.21). Catalysed by thymidine kinase: FH974_04915.
* Deoxyuridine <=> Uracil. Deoxyuridine + Orthophosphate <=> Uracil + 2-Deoxy-D-ribose 1-phosphate (R02484, EC 2.4.2.3, 2.4.2.4). Catalysed by uridine phosphorylase: udp, FH974_06765; thymidine phosphorylase: deoA (FH974_12845).
* dTMP => Thymidine. dTMP + H2O <=> Thymidine + Orthophosphate (R01569, EC 3.1.3.5, 3.1.3.89). Catalysed by 5'-nucleotidase: FH974_07370, FH974_20320; 5'/3'-nucleotidase: surE; 5'-deoxynucleotidase: yfbR; 5'-nucleotidase / UDP-sugar diphosphatase: FH974_03775, FH974_07355.
* Thymidine => dTMP. ATP + Thymidine <=> ADP + dTMP (R01567, EC 2.7.1.21). Catalysed by thymidine kinase: FH974_04915.
* dTMP => Thymine. dTMP + H2O <=> Thymine + 2-Deoxy-D-ribose 1-phosphate (R12956, EC 3.2.2.10). Catalysed by pyrimidine/purine-5'-nucleotide nucleosidase: FH974_02990.
* Thymidine <=> Thymine + 2-Deoxy-D-ribose 1-phosphate. Thymidine + Orthophosphate <=> Thymine + 2-Deoxy-D-ribose 1-phosphate (R01570, EC 2.4.2.2, 2.4.2.4). Catalysed by thymidine phosphorylase: deoA; purine/pyrimidine-nucleoside phosphorylase: FH974_14875.
* dTTP => dTMP. dTTP + H2O <=> dTMP + Diphosphate (R11323, EC 3.6.1.9, 3.6.1.-). Catalysed by nucleoside triphosphate diphosphatase: mazG (FH974_02545); nucleoside triphosphate pyrophosphatase: maf (FH974_01595).
* UTP => UMP. UTP + H2O <=> UMP + Diphosphate (R00662, EC 3.6.1.9, 3.6.1.-). Catalysed by nucleoside triphosphate diphosphatase: mazG; nucleoside triphosphate pyrophosphatase: maf; UTP pyrophosphatase: FH974_18785.
* UTP => dUTP. UTP + Formate <=> dUTP + CO2 + H2O (R11635, EC 1.1.98.6). Catalysed by ribonucleoside-triphosphate reductase (formate): nrdD (FH974_22445).
* CTP => CMP. CTP + H2O <=> CMP + Diphosphate (R00515, EC 3.6.1.65, 3.6.1.9, 3.6.1.-). Catalysed by nucleoside triphosphate diphosphatase: mazG; nucleoside triphosphate pyrophosphatase: maf; (d)CTP diphosphatase: FH974_10805.
* CMP => Cytosine. CMP + H2O <=> Cytosine + D-Ribose 5-phosphate (R00510, EC 3.2.2.10). Catalysed by pyrimidine/purine-5'-nucleotide nucleosidase: FH974_02990.
* Cytosine => Uracil. Cytosine + H2O <=> Uracil + Ammonia (R00974, EC 3.5.4.1). Catalysed by cytosine/creatinine deaminase: FH974_22010.
* Cytosine <=> Cytidine. Cytidine + Orthophosphate <=> Cytosine + alpha-D-Ribose 1-phosphate (R02296, EC 2.4.2.2). Catalysed by purine/pyrimidine-nucleoside phosphorylase: FH974_14875.
* Cytidine => CMP. ATP + Cytidine <=> ADP + CMP (R00513, EC 2.7.1.48). Catalysed by uridine kinase: udk.
* CMP => Cytidine. CMP + H2O <=> Cytidine + Orthophosphate (R00511, EC 3.1.3.5). Catalysed by 5'-nucleotidase: FH974_07370, FH974_20320; 5'/3'-nucleotidase: surE; 5'-nucleotidase / UDP-sugar diphosphatase: FH974_03775, FH974_07355.
* Cytidine => CMP. UTP + Cytidine <=> UDP + CMP (R00516). Catalysed by uridine kinase: udk.
* CMP <=> CDP. ATP + CMP <=> ADP + CDP (R00512, EC 2.7.4.25). Catalysed by CMP/dCMP kinase: cmk (FH974_05490).
* dCTP => dCMP. dCTP + H2O <=> dCMP + Diphosphate (R01668, EC 3.6.1.65). Catalysed by (d)CTP diphosphatase: FH974_10805.
* dCMP => dUMP. dCMP + H2O <=> dUMP + Ammonia (R01663, EC 3.5.4.12). Catalysed by dCMP deaminase: FH974_22530.
* dCMP => Deoxycytidine. dCMP + H2O <=> Deoxycytidine + Orthophosphate (R01664, EC 3.1.3.5, 3.1.3.89). Catalysed by 5'-nucleotidase: FH974_07370, FH974_20320; 5'/3'-nucleotidase: surE; 5'-deoxynucleotidase: yfbR; 5'-nucleotidase / UDP-sugar diphosphatase: FH974_03775, FH974_07355.
* dCMP <=> dCDP. ATP + dCMP <=> ADP + dCDP (R01665, EC 2.7.4.25). Catalysed by CMP/dCMP kinase: cmk.
* 2'-Deoxy-5-hydroxymethylcytidine-5'-diphosphate => 2'-Deoxy-5-hydroxymethylcytidine-5'-triphosphate. 2'-Deoxy-5-hydroxymethylcytidine-5'-diphosphate + ATP <=> 2'-Deoxy-5-hydroxymethylcytidine-5'-triphosphate + ADP (R00139, EC 2.7.4.6). Catalysed by nucleoside-diphosphate kinase: ndk.
* Deoxycytidine => Deoxyuridine. Deoxycytidine + H2O <=> Deoxyuridine + Ammonia (R02485, EC 3.5.4.5). Catalysed by cytidine deaminase: cdd (FH974_08160).
* Cytidine => CMP. GTP + Cytidine <=> GDP + CMP (R00517, EC 2.7.1.48). Catalysed by uridine kinase: udk.
* Cytidine => CMP. dATP + Cytidine <=> dADP + CMP (R01548). Catalysed by uridine kinase: udk.
* Cytidine => Uridine. Cytidine + H2O <=> Uridine + Ammonia (R01878, EC 3.5.4.5). Catalysed by cytidine deaminase: cdd.
* Cytidine => CMP. dGTP + Cytidine <=> dGDP + CMP (R02091). Catalysed by uridine kinase: udk.
* Cytidine => CMP. dCTP + Cytidine <=> dCDP + CMP (R02371). Catalysed by uridine kinase: udk.
* Cytidine => CMP. dUTP + Cytidine <=> dUDP + CMP (R02372). Catalysed by uridine kinase: udk.
* CTP => dCTP. CTP + Formate <=> dCTP + CO2 + H2O (R11636, EC 1.1.98.6). Catalysed by ribonucleoside-triphosphate reductase (formate): nrdD.
* 5-Methylcytosine => Thymine. 5-Methylcytosine + H2O <=> Thymine + Ammonia (R01411, EC 3.5.4.1). Catalysed by cytosine/creatinine deaminase: FH974_22010.
* 2',3'-Cyclic UMP => 3'-UMP. 2',3'-Cyclic UMP + H2O <=> 3'-UMP (R03538, EC 3.1.4.16). Catalysed by 2',3'-cyclic-nucleotide 2'-phosphodiesterase / 3'-nucleotidase: FH974_14310, FH974_20120.
* 3'-UMP => Uridine. 3'-UMP + H2O <=> Uridine + Orthophosphate (R01877, EC 3.1.3.6). Catalysed by 2',3'-cyclic-nucleotide 2'-phosphodiesterase / 3'-nucleotidase: FH974_14310, FH974_20120; 5'/3'-nucleotidase: surE.
* 2',3'-Cyclic CMP => 3'-CMP. 2',3'-Cyclic CMP + H2O <=> 3'-CMP (R03929, EC 3.1.4.16). Catalysed by 2',3'-cyclic-nucleotide 2'-phosphodiesterase / 3'-nucleotidase: FH974_14310, FH974_20120.
* 3'-CMP => Cytidine. 3'-CMP + H2O <=> Cytidine + Orthophosphate (R02370, EC 3.1.3.6). Catalysed by 2',3'-cyclic-nucleotide 2'-phosphodiesterase / 3'-nucleotidase: FH974_14310, FH974_20120; 5'/3'-nucleotidase: surE.

[Compounds on the reference map, across all species]
UDP; DNA; RNA; CMP; CTP; L-Glutamine; UTP; Urea; beta-Alanine; UMP; Uracil; CDP; 5-Phospho-alpha-D-ribose 1-diphosphate; Carbamoyl phosphate; Thymine; Thymidine; 3-Oxopropanoate; dCMP; Orotate; Uridine; (S)-Dihydroorotate; dTDP; dTMP; dUMP; Cytosine; Malonate; 5,6-Dihydrouracil; N-Carbamoyl-L-aspartate; dCTP; dTTP; dUTP; Cytidine; Deoxyuridine; 2-Deoxy-D-ribose 1-phosphate; dCDP; Barbiturate; Deoxycytidine; 3',5'-Cyclic CMP; 3-Hydroxypropanoate; Orotidine 5'-phosphate; Pseudouridine 5'-phosphate; (R)-3-Amino-2-methylpropanoate; dUDP; 3'-UMP; Carbamate; Pseudouridine; Methylmalonate; 2',3'-Cyclic CMP; 2',3'-Cyclic UMP; 5-Methylcytosine; 3-Ureidopropionate; 5-Hydroxymethyldeoxycytidylate; 5-Methylbarbiturate; 3'-CMP; P1,P4-Bis(5'-uridyl) tetraphosphate; 2'-Deoxy-5-hydroxymethylcytidine-5'-diphosphate; 2'-Deoxy-5-hydroxymethylcytidine-5'-triphosphate; 3-Oxo-3-ureidopropanoate; (Z)-3-Ureidoacrylate peracid; (Z)-3-Peroxyaminoacrylate; Aminoacrylate; Ureidoacrylate; 3-Oxo-3-ureidoisobutyrate; (R)-5,6-Dihydrothymine; (R)-3-Ureidoisobutyrate; 3',5'-Cyclic UMP

Name of this pathway: Pyrimidine metabolism - Photobacterium ganghwense
KEGG pathway pgh00240
Class: Metabolism > Nucleotide metabolism

[Modules complete in this genome]
* De novo pyrimidine biosynthesis, glutamine (+ PRPP) => UMP (M00051)
* Pyrimidine ribonucleotide biosynthesis, UMP => UDP/UTP,CDP/CTP (M00052)
* Deoxyribonucleotide biosynthesis, ADP/GDP/CDP/UDP => dATP/dGTP/dCTP/dUTP (M00053)

[Related pathways]
* Pentose phosphate pathway; Arginine biosynthesis; Alanine, aspartate and glutamate metabolism; Valine, leucine and isoleucine degradation; beta-Alanine metabolism
